alpha-Linolenic acid metabolism - Nakamurella multipartita
KEGG pathway nml00592
Organism: Nakamurella multipartita (Prokaryotes > Bacteria > Actinomycetota > Nakamurella)
Genes are placed on KEGG's reference pathway by orthology. The organism may not use every step.
Class: Metabolism > Lipid metabolism

[Reactions]
  3-Oxo-OPC8-CoA => OPC6-CoA. OPC6-CoA + Acetyl-CoA <=> CoA + 3-Oxo-OPC8-CoA (R07891, EC 2.3.1.16). Catalysed by acetyl-CoA acyltransferase: Namu_3548, Namu_5371.
  3-Oxo-OPC6-CoA => OPC4-CoA. OPC4-CoA + Acetyl-CoA <=> CoA + 3-Oxo-OPC6-CoA (R07895, EC 2.3.1.16). Catalysed by acetyl-CoA acyltransferase: Namu_3548, Namu_5371.
  3-Oxo-OPC4-CoA => (+)-7-Isojasmonic acid CoA. (+)-7-Isojasmonic acid CoA + Acetyl-CoA <=> CoA + 3-Oxo-OPC4-CoA (R07899, EC 2.3.1.16). Catalysed by acetyl-CoA acyltransferase: Namu_3548, Namu_5371.
